Protein homeostasis > ubiquitin-proteasome system > 26S proteasome > 19S regulatory particle > non-ATPase components > regulatory component RPN5
Fragaria vesca, MapMan bin assignment (PLAZA 5.0)

Identifier: 19.2.5.2.2.4
Parent bin: Protein homeostasis > ubiquitin-proteasome system > 26S proteasome > 19S regulatory particle > non-ATPase components

Genes assigned to this bin (2):
- FvH4_1g23340
- FvH4_5g27840
